MapMan bin: Photosynthesis > calvin cycle > NADPH-dependent malate dehydrogenase
Species: Oryza sativa Kitaake
Database: MapMan bin assignment (PLAZA 5.0)
Identifier: 1.2.12
Parent bin: Photosynthesis > calvin cycle

Genes assigned to this bin (1):
- OsKitaake08g251400
